Organism: Chlamydia pneumoniae CWL029, genome GCF_000008745.1 (Chlamydiota); 5 of 9 orthologous groups of one pathway present.

- UbiA, 4-hydroxybenzoate polyprenyltransferase (COG0382; EC 2.5.1.39): CPN_RS01365 (WP_010882913.1, 297 aa)
- UbiD, 3-polyprenyl-4-hydroxybenzoate decarboxylase catalytic subunit (COG0043; EC 4.1.1.98): CPN_RS01680 (WP_010882976.1, 584 aa)
- UbiX, 3-polyprenyl-4-hydroxybenzoate decarboxylase partner subunit (COG0163; EC 2.5.1.129): CPN_RS01360 (WP_010882912.1, 192 aa)
- UbiH, 2-polyprenyl-6-methoxyphenol hydroxylase (COG0654; EC 1.14.13.240): CPN_RS00765 (WP_010882801.1, 506 aa)
- UbiG, 2-polyprenyl-6-hydroxyphenol methylase (COG2227; EC 2.1.1.222): CPN_RS00955 (WP_010882838.1, 266 aa)
Not found in this genome: UbiC (COG3161), AarF (COG0661), COQ7 (COG2941), COQ4 (COG5031)

Pathway or system: Ubiquinone biosynthesis.
